Oxidative phosphorylation in Nocardia arthritidis

Class: Energy metabolism. Proteins placed by automatic annotation (unreviewed entries).

Member: cytochrome-c oxidase (EC 7.1.1.9). Genes: ctaD (F5544_34865, A0A6G9YP59), ctaD (F5544_36330, A0A6G9YP70)
  4 Fe(II)-[cytochrome c] + O2 + 8 H(+)(in) = 4 Fe(III)-[cytochrome c] + 2 H2O + 4 H(+)(out) [RHEA:11436]
